Clusters of the STRING functional association network
Organism: Streptomyces speibonae

Cytochrome P450, and UDP-glucoronosyl and UDP-glucosyl transferase: GCA_000715605_00826 (Cytochrome P450 107B1); pikC_1 (Cytochrome P450 monooxygenase PikC); rebG (4'-demethylrebeccamycin synthase); oleD_1 (Oleandomycin glycosyltransferase); tylCV (Demethyllactenocin mycarosyltransferase); eryK (Erythromycin C-12 hydroxylase); GCA_000715605_07621 (Bifunctional cytochrome P450/NADPH--P450 reductase); ncsB3_2 (2-hydroxy-5-methyl-1-naphthoate 7-hydroxylase); oleD_2 (Oleandomycin glycosyltransferase); ptlI_2 (Pentalenene oxygenase)
Cytochrome P450, and UDP-glucoronosyl and UDP-glucosyl transferase: pikC_1 (Cytochrome P450 monooxygenase PikC); tylCV (Demethyllactenocin mycarosyltransferase); eryK (Erythromycin C-12 hydroxylase); GCA_000715605_07621 (Bifunctional cytochrome P450/NADPH--P450 reductase); oleD_2 (Oleandomycin glycosyltransferase)
Cytochrome P450, and UDP-glucoronosyl and UDP-glucosyl transferase: GCA_000715605_00826 (Cytochrome P450 107B1); rebG (4'-demethylrebeccamycin synthase); oleD_1 (Oleandomycin glycosyltransferase); ncsB3_2 (2-hydroxy-5-methyl-1-naphthoate 7-hydroxylase); ptlI_2 (Pentalenene oxygenase)
Cytochrome P450, and Sterol catabolic process: ncsB3_1 (2-hydroxy-5-methyl-1-naphthoate 7-hydroxylase); pksS (Polyketide biosynthesis cytochrome P450 PksS); choD (Cholesterol oxidase); GCA_000715605_06422 (Putative cytochrome P450 126); GCA_000715605_09511 (Putative decaprenylphosphoryl-5-phosphoribose phosphatase)
Terpene synthase activity, and Sesquiterpenoid and triterpenoid biosynthesis: cyc2 (Germacradienol/geosmin synthase); cyc1 (Epi-isozizaene synthase); mmpI (Major membrane protein I); GCA_000715605_08005 (Germacrene A synthase); ptlI_1 (Pentalenene oxygenase)
Mixed, incl. FAD binding domain, and Lipid droplet: GCA_000715605_00067 (Hypothetical protein); GCA_000715605_00180 (Hypothetical protein); hpnR (Hopanoid C-3 methylase); GCA_000715605_01982 (Hypothetical protein); ubiG_1 (Ubiquinone biosynthesis O-methyltransferase); prpE (Bis(5'-nucleosyl)-tetraphosphatase PrpE [asymmetrical]); nicC_1 (6-hydroxynicotinate 3-monooxygenase); GCA_000715605_02798 (Hypothetical protein); nicC_2 (6-hydroxynicotinate 3-monooxygenase); ubiG_3 (Ubiquinone biosynthesis O-methyltransferase); xlnD (3-hydroxybenzoate 6-hydroxylase 1); mhpA (3-(3-hydroxy-phenyl)propionate/3-hydroxycinnamic acid hydroxylase); shc_3 (Squalene--hopene cyclase); ubiG_5 (Ubiquinone biosynthesis O-methyltransferase); GCA_000715605_07217 (Hypothetical protein); otcC_2 (Anhydrotetracycline monooxygenase); nahG (Salicylate hydroxylase); GCA_000715605_09393 (Hypothetical protein); hpxO_3 (FAD-dependent urate hydroxylase)
Mixed, incl. FAD binding domain, and Lipid droplet: GCA_000715605_00180 (Hypothetical protein); hpnR (Hopanoid C-3 methylase); nicC_1 (6-hydroxynicotinate 3-monooxygenase); xlnD (3-hydroxybenzoate 6-hydroxylase 1); mhpA (3-(3-hydroxy-phenyl)propionate/3-hydroxycinnamic acid hydroxylase); shc_3 (Squalene--hopene cyclase); ubiG_5 (Ubiquinone biosynthesis O-methyltransferase); GCA_000715605_07217 (Hypothetical protein); otcC_2 (Anhydrotetracycline monooxygenase); nahG (Salicylate hydroxylase); GCA_000715605_09393 (Hypothetical protein); hpxO_3 (FAD-dependent urate hydroxylase)
FAD binding domain, and NAD(P)-binding Rossmann-like domain: nicC_1 (6-hydroxynicotinate 3-monooxygenase); xlnD (3-hydroxybenzoate 6-hydroxylase 1); nahG (Salicylate hydroxylase); GCA_000715605_09393 (Hypothetical protein); hpxO_3 (FAD-dependent urate hydroxylase)
Mixed, incl. AAA domain, and Methyltransferase domain: GCA_000715605_00067 (Hypothetical protein); GCA_000715605_01982 (Hypothetical protein); ubiG_1 (Ubiquinone biosynthesis O-methyltransferase); prpE (Bis(5'-nucleosyl)-tetraphosphatase PrpE [asymmetrical]); ubiG_3 (Ubiquinone biosynthesis O-methyltransferase)
Mixed, incl. Methyltransferase domain, and Protein of unknown function (DUF664): GCA_000715605_01505 (Hypothetical protein); GCA_000715605_02830 (Hypothetical protein); hpxO_1 (FAD-dependent urate hydroxylase); GCA_000715605_02832 (Hypothetical protein); GCA_000715605_02833 (Hypothetical protein); GCA_000715605_02834 (Hypothetical protein); GCA_000715605_04300 (Hypothetical protein); ubiG_2 (Ubiquinone biosynthesis O-methyltransferase); GCA_000715605_04351 (Hypothetical protein); GCA_000715605_08615 (Hypothetical protein); GCA_000715605_09369 (Hypothetical protein); GCA_000715605_09370 (Hypothetical protein)
Mixed, incl. Methyltransferase domain, and Tellurite resistance protein TehB: GCA_000715605_01505 (Hypothetical protein); GCA_000715605_04300 (Hypothetical protein); ubiG_2 (Ubiquinone biosynthesis O-methyltransferase); GCA_000715605_04351 (Hypothetical protein); GCA_000715605_08615 (Hypothetical protein); GCA_000715605_09369 (Hypothetical protein); GCA_000715605_09370 (Hypothetical protein)
Mixed, incl. Protein of unknown function (DUF664), and Polycyclic aromatic hydrocarbon degradation: GCA_000715605_02830 (Hypothetical protein); hpxO_1 (FAD-dependent urate hydroxylase); GCA_000715605_02832 (Hypothetical protein); GCA_000715605_02833 (Hypothetical protein); GCA_000715605_02834 (Hypothetical protein)
Isoprenoid biosynthetic process, and Domain of unknown function (DUF202): ispE (4-diphosphocytidyl-2-C-methyl-D-erythritol kinase); ispD (2-C-methyl-D-erythritol 4-phosphate cytidylyltransferase); ispF (2-C-methyl-D-erythritol 2,4-cyclodiphosphate synthase); ispH1 (4-hydroxy-3-methylbut-2-enyl diphosphate reductase 1); dxr (1-deoxy-D-xylulose 5-phosphate reductoisomerase); GCA_000715605_05236 (Trans,polycis-polyprenyl diphosphate synthase ((2Z,6E)-farnesyl diphos); puuP_1 (Putrescine importer PuuP); GCA_000715605_05406 (Hypothetical protein); yfcD (Putative Nudix hydrolase YfcD); yidH (Inner membrane protein YidH); GCA_000715605_05409 (Hypothetical protein); GCA_000715605_05990 ((2E,6E)-farnesyl diphosphate synthase); GCA_000715605_06249 (Hypothetical protein); cyoE (Protoheme IX farnesyltransferase); ispB_1 (Octaprenyl diphosphate synthase); pat_2 (Putative phenylalanine aminotransferase); GCA_000715605_06253 (Hypothetical protein); hepT_1 (Heptaprenyl diphosphate synthase component 2); crtD (Hydroxyneurosporene desaturase); hepT_2 (Heptaprenyl diphosphate synthase component 2); ispB_2 (Octaprenyl diphosphate synthase); idi (Isopentenyl-diphosphate Delta-isomerase); GCA_000715605_08556 ((2E,6E)-farnesyl diphosphate synthase); GCA_000715605_08558 (Hypothetical protein); GCA_000715605_08559 (Hypothetical protein); GCA_000715605_08561 (Hypothetical protein); fni (Isopentenyl-diphosphate delta-isomerase); GCA_000715605_08563 (Hypothetical protein); mvaS (Hydroxymethylglutaryl-CoA synthase); ppzP (5,10-dihydrophenazine-1-carboxylate 9-dimethylallyltransferase); GCA_000715605_08568 (Hypothetical protein); GCA_000715605_09210 (Hypothetical protein); crtB_1 (All-trans-phytoene synthase); carA2 (Zeta-carotene-forming phytoene desaturase); GCA_000715605_09217 (Hypothetical protein); menG_4 (Demethylmenaquinone methyltransferase); GCA_000715605_09219 (Hypothetical protein); dxs_2 (1-deoxy-D-xylulose-5-phosphate synthase); GCA_000715605_09396 (Nudix hydrolase); GCA_000715605_09397 (Hypothetical protein); menJ_2 (Menaquinone reductase); GCA_000715605_09399 (Hypothetical protein); moaA1 (GTP 3',8-cyclase 1); GCA_000715605_09784 (Hypothetical protein); shc_4 (Squalene--hopene cyclase); pds (15-cis-phytoene desaturase); crtB_2 (Phytoene synthase); crtB_3 (All-trans-phytoene synthase)
Isoprenoid biosynthetic process, and Lipid droplet: ispE (4-diphosphocytidyl-2-C-methyl-D-erythritol kinase); ispD (2-C-methyl-D-erythritol 4-phosphate cytidylyltransferase); ispF (2-C-methyl-D-erythritol 2,4-cyclodiphosphate synthase); ispH1 (4-hydroxy-3-methylbut-2-enyl diphosphate reductase 1); dxr (1-deoxy-D-xylulose 5-phosphate reductoisomerase); GCA_000715605_05236 (Trans,polycis-polyprenyl diphosphate synthase ((2Z,6E)-farnesyl diphos); GCA_000715605_05990 ((2E,6E)-farnesyl diphosphate synthase); GCA_000715605_06249 (Hypothetical protein); cyoE (Protoheme IX farnesyltransferase); ispB_1 (Octaprenyl diphosphate synthase); pat_2 (Putative phenylalanine aminotransferase); GCA_000715605_06253 (Hypothetical protein); hepT_1 (Heptaprenyl diphosphate synthase component 2); crtD (Hydroxyneurosporene desaturase); hepT_2 (Heptaprenyl diphosphate synthase component 2); ispB_2 (Octaprenyl diphosphate synthase); idi (Isopentenyl-diphosphate Delta-isomerase); GCA_000715605_08556 ((2E,6E)-farnesyl diphosphate synthase); GCA_000715605_08558 (Hypothetical protein); GCA_000715605_08559 (Hypothetical protein); GCA_000715605_08561 (Hypothetical protein); fni (Isopentenyl-diphosphate delta-isomerase); GCA_000715605_08563 (Hypothetical protein); mvaS (Hydroxymethylglutaryl-CoA synthase); ppzP (5,10-dihydrophenazine-1-carboxylate 9-dimethylallyltransferase); GCA_000715605_08568 (Hypothetical protein); GCA_000715605_09210 (Hypothetical protein); crtB_1 (All-trans-phytoene synthase); carA2 (Zeta-carotene-forming phytoene desaturase); GCA_000715605_09217 (Hypothetical protein); menG_4 (Demethylmenaquinone methyltransferase); GCA_000715605_09219 (Hypothetical protein); dxs_2 (1-deoxy-D-xylulose-5-phosphate synthase); moaA1 (GTP 3',8-cyclase 1); GCA_000715605_09784 (Hypothetical protein); shc_4 (Squalene--hopene cyclase); pds (15-cis-phytoene desaturase); crtB_2 (Phytoene synthase); crtB_3 (All-trans-phytoene synthase)
Isoprenoid biosynthetic process, and Lipid droplet: ispE (4-diphosphocytidyl-2-C-methyl-D-erythritol kinase); ispD (2-C-methyl-D-erythritol 4-phosphate cytidylyltransferase); ispF (2-C-methyl-D-erythritol 2,4-cyclodiphosphate synthase); ispH1 (4-hydroxy-3-methylbut-2-enyl diphosphate reductase 1); dxr (1-deoxy-D-xylulose 5-phosphate reductoisomerase); GCA_000715605_05236 (Trans,polycis-polyprenyl diphosphate synthase ((2Z,6E)-farnesyl diphos); GCA_000715605_05990 ((2E,6E)-farnesyl diphosphate synthase); hepT_1 (Heptaprenyl diphosphate synthase component 2); crtD (Hydroxyneurosporene desaturase); hepT_2 (Heptaprenyl diphosphate synthase component 2); ispB_2 (Octaprenyl diphosphate synthase); idi (Isopentenyl-diphosphate Delta-isomerase); GCA_000715605_08556 ((2E,6E)-farnesyl diphosphate synthase); GCA_000715605_08558 (Hypothetical protein); GCA_000715605_08559 (Hypothetical protein); GCA_000715605_08561 (Hypothetical protein); fni (Isopentenyl-diphosphate delta-isomerase); GCA_000715605_08563 (Hypothetical protein); mvaS (Hydroxymethylglutaryl-CoA synthase); ppzP (5,10-dihydrophenazine-1-carboxylate 9-dimethylallyltransferase); GCA_000715605_08568 (Hypothetical protein); GCA_000715605_09210 (Hypothetical protein); crtB_1 (All-trans-phytoene synthase); carA2 (Zeta-carotene-forming phytoene desaturase); GCA_000715605_09217 (Hypothetical protein); menG_4 (Demethylmenaquinone methyltransferase); GCA_000715605_09219 (Hypothetical protein); dxs_2 (1-deoxy-D-xylulose-5-phosphate synthase); moaA1 (GTP 3',8-cyclase 1); GCA_000715605_09784 (Hypothetical protein); shc_4 (Squalene--hopene cyclase); pds (15-cis-phytoene desaturase); crtB_2 (Phytoene synthase); crtB_3 (All-trans-phytoene synthase)
Isoprenoid biosynthetic process, and Lycopene cyclase protein: ispE (4-diphosphocytidyl-2-C-methyl-D-erythritol kinase); ispD (2-C-methyl-D-erythritol 4-phosphate cytidylyltransferase); ispF (2-C-methyl-D-erythritol 2,4-cyclodiphosphate synthase); ispH1 (4-hydroxy-3-methylbut-2-enyl diphosphate reductase 1); dxr (1-deoxy-D-xylulose 5-phosphate reductoisomerase); GCA_000715605_05236 (Trans,polycis-polyprenyl diphosphate synthase ((2Z,6E)-farnesyl diphos); GCA_000715605_05990 ((2E,6E)-farnesyl diphosphate synthase); hepT_1 (Heptaprenyl diphosphate synthase component 2); crtD (Hydroxyneurosporene desaturase); hepT_2 (Heptaprenyl diphosphate synthase component 2); ispB_2 (Octaprenyl diphosphate synthase); idi (Isopentenyl-diphosphate Delta-isomerase); GCA_000715605_08556 ((2E,6E)-farnesyl diphosphate synthase); GCA_000715605_09210 (Hypothetical protein); crtB_1 (All-trans-phytoene synthase); carA2 (Zeta-carotene-forming phytoene desaturase); GCA_000715605_09217 (Hypothetical protein); menG_4 (Demethylmenaquinone methyltransferase); GCA_000715605_09219 (Hypothetical protein); dxs_2 (1-deoxy-D-xylulose-5-phosphate synthase); moaA1 (GTP 3',8-cyclase 1); GCA_000715605_09784 (Hypothetical protein); shc_4 (Squalene--hopene cyclase); pds (15-cis-phytoene desaturase); crtB_2 (Phytoene synthase); crtB_3 (All-trans-phytoene synthase)
Isoprenoid biosynthetic process, and Lycopene cyclase protein: ispH1 (4-hydroxy-3-methylbut-2-enyl diphosphate reductase 1); GCA_000715605_05236 (Trans,polycis-polyprenyl diphosphate synthase ((2Z,6E)-farnesyl diphos); GCA_000715605_05990 ((2E,6E)-farnesyl diphosphate synthase); hepT_1 (Heptaprenyl diphosphate synthase component 2); crtD (Hydroxyneurosporene desaturase); hepT_2 (Heptaprenyl diphosphate synthase component 2); ispB_2 (Octaprenyl diphosphate synthase); idi (Isopentenyl-diphosphate Delta-isomerase); GCA_000715605_08556 ((2E,6E)-farnesyl diphosphate synthase); GCA_000715605_09210 (Hypothetical protein); crtB_1 (All-trans-phytoene synthase); carA2 (Zeta-carotene-forming phytoene desaturase); GCA_000715605_09217 (Hypothetical protein); menG_4 (Demethylmenaquinone methyltransferase); GCA_000715605_09219 (Hypothetical protein); moaA1 (GTP 3',8-cyclase 1); GCA_000715605_09784 (Hypothetical protein); shc_4 (Squalene--hopene cyclase); pds (15-cis-phytoene desaturase); crtB_2 (Phytoene synthase); crtB_3 (All-trans-phytoene synthase)
Isoprenoid biosynthetic process: ispH1 (4-hydroxy-3-methylbut-2-enyl diphosphate reductase 1); GCA_000715605_05236 (Trans,polycis-polyprenyl diphosphate synthase ((2Z,6E)-farnesyl diphos); GCA_000715605_05990 ((2E,6E)-farnesyl diphosphate synthase); hepT_1 (Heptaprenyl diphosphate synthase component 2); hepT_2 (Heptaprenyl diphosphate synthase component 2); ispB_2 (Octaprenyl diphosphate synthase); idi (Isopentenyl-diphosphate Delta-isomerase); GCA_000715605_08556 ((2E,6E)-farnesyl diphosphate synthase); moaA1 (GTP 3',8-cyclase 1); GCA_000715605_09784 (Hypothetical protein); shc_4 (Squalene--hopene cyclase); pds (15-cis-phytoene desaturase); crtB_2 (Phytoene synthase); crtB_3 (All-trans-phytoene synthase)
Polyprenyl synthetase, and Squalene/phytoene synthase: GCA_000715605_05236 (Trans,polycis-polyprenyl diphosphate synthase ((2Z,6E)-farnesyl diphos); GCA_000715605_05990 ((2E,6E)-farnesyl diphosphate synthase); hepT_1 (Heptaprenyl diphosphate synthase component 2); ispB_2 (Octaprenyl diphosphate synthase); crtB_2 (Phytoene synthase)
Carotenoid biosynthetic process, and Squalene-hopene cyclase N-terminal domain: moaA1 (GTP 3',8-cyclase 1); GCA_000715605_09784 (Hypothetical protein); shc_4 (Squalene--hopene cyclase); pds (15-cis-phytoene desaturase); crtB_3 (All-trans-phytoene synthase)
Carotenoid biosynthesis, and Demethylmenaquinone methyltransferase activity: crtD (Hydroxyneurosporene desaturase); GCA_000715605_09210 (Hypothetical protein); crtB_1 (All-trans-phytoene synthase); carA2 (Zeta-carotene-forming phytoene desaturase); GCA_000715605_09217 (Hypothetical protein); menG_4 (Demethylmenaquinone methyltransferase); GCA_000715605_09219 (Hypothetical protein)
Isopentenyl diphosphate biosynthetic process, methylerythritol 4-phosphate pathway: ispE (4-diphosphocytidyl-2-C-methyl-D-erythritol kinase); ispD (2-C-methyl-D-erythritol 4-phosphate cytidylyltransferase); ispF (2-C-methyl-D-erythritol 2,4-cyclodiphosphate synthase); dxr (1-deoxy-D-xylulose 5-phosphate reductoisomerase); dxs_2 (1-deoxy-D-xylulose-5-phosphate synthase)
acetyl-CoA metabolic process, and NADPH binding: GCA_000715605_08558 (Hypothetical protein); GCA_000715605_08559 (Hypothetical protein); fni (Isopentenyl-diphosphate delta-isomerase); GCA_000715605_08563 (Hypothetical protein); mvaS (Hydroxymethylglutaryl-CoA synthase)
Mixed, incl. 4-hydroxybenzoate nonaprenyltransferase activity, and Histidinol-phosphate transaminase activity: GCA_000715605_06249 (Hypothetical protein); cyoE (Protoheme IX farnesyltransferase); ispB_1 (Octaprenyl diphosphate synthase); pat_2 (Putative phenylalanine aminotransferase); GCA_000715605_06253 (Hypothetical protein)
Domain of unknown function (DUF202), and Amino acid permease: puuP_1 (Putrescine importer PuuP); GCA_000715605_05406 (Hypothetical protein); yfcD (Putative Nudix hydrolase YfcD); yidH (Inner membrane protein YidH); GCA_000715605_05409 (Hypothetical protein)
Mixed, incl. 1,4-dihydroxy-2-naphthoyl-CoA thioesterase activity, and Polyprenyltransferase activity: GCA_000715605_00609 (Hypothetical protein); GCA_000715605_03109 (Hypothetical protein); GCA_000715605_03110 (Hypothetical protein); entH (Proofreading thioesterase EntH); menA (1,4-dihydroxy-2-naphthoate octaprenyltransferase)
Mixed, incl. FAD binding domain , and Capsule organization: GCA_000715605_01960 (Decaprenyl-phosphate phosphoribosyltransferase); GCA_000715605_02419 (6-hydroxy-D-nicotine oxidase); yvdP (Putative FAD-linked oxidoreductase YvdP); GCA_000715605_05370 (Hypothetical protein); dprE2 (Decaprenylphosphoryl-2-keto-beta-D-erythro- pentose reductase); dprE1 (Decaprenylphosphoryl-beta-D-ribose oxidase); GCA_000715605_05516 (Hypothetical protein); GCA_000715605_05517 (Putative decaprenylphosphoryl-5-phosphoribose phosphatase); GCA_000715605_05518 (Decaprenyl-phosphate phosphoribosyltransferase); GCA_000715605_05519 (Hypothetical protein); yhjD (Inner membrane protein YhjD); GCA_000715605_08967 (Hypothetical protein); mcrA (Mitomycin radical oxidase); rhtB (Homoserine/homoserine lactone efflux protein); GCA_000715605_08970 (Hypothetical protein)
Mixed, incl. Berberine and berberine like , and Capsule organization: GCA_000715605_01960 (Decaprenyl-phosphate phosphoribosyltransferase); GCA_000715605_02419 (6-hydroxy-D-nicotine oxidase); yvdP (Putative FAD-linked oxidoreductase YvdP); GCA_000715605_05370 (Hypothetical protein); dprE2 (Decaprenylphosphoryl-2-keto-beta-D-erythro- pentose reductase); dprE1 (Decaprenylphosphoryl-beta-D-ribose oxidase); GCA_000715605_05517 (Putative decaprenylphosphoryl-5-phosphoribose phosphatase); GCA_000715605_05518 (Decaprenyl-phosphate phosphoribosyltransferase); GCA_000715605_05519 (Hypothetical protein); yhjD (Inner membrane protein YhjD)
Capsule organization, and D-arabinono-1,4-lactone oxidase: GCA_000715605_01960 (Decaprenyl-phosphate phosphoribosyltransferase); dprE2 (Decaprenylphosphoryl-2-keto-beta-D-erythro- pentose reductase); dprE1 (Decaprenylphosphoryl-beta-D-ribose oxidase); GCA_000715605_05517 (Putative decaprenylphosphoryl-5-phosphoribose phosphatase); GCA_000715605_05518 (Decaprenyl-phosphate phosphoribosyltransferase)
Mixed, incl. Serine hydrolase, and Polycyclic aromatic hydrocarbon degradation: pqsH (2-heptyl-3-hydroxy-4(1H)-quinolone synthase); GCA_000715605_06530 (Hypothetical protein); GCA_000715605_06531 (Hypothetical protein); GCA_000715605_06562 (Hypothetical protein); GCA_000715605_06563 (Hypothetical protein); GCA_000715605_06564 (Hypothetical protein)
Mostly uncharacterized, incl. Carotenoid metabolic process, and Regulation of nuclease activity: GCA_000715605_00257 (Putative epoxidase LasC); GCA_000715605_00258 (Hypothetical protein); GCA_000715605_02061 (Hypothetical protein); attM (N-acyl homoserine lactonase AttM); GCA_000715605_03054 (Hypothetical protein); GCA_000715605_03055 (Hypothetical protein); GCA_000715605_04354 (Hypothetical protein); GCA_000715605_04355 (Hypothetical protein); ymdB (O-acetyl-ADP-ribose deacetylase); GCA_000715605_05162 (Putative HTH-type transcriptional regulator); GCA_000715605_05163 (Hypothetical protein); GCA_000715605_05471 (Hypothetical protein); GCA_000715605_05836 (Putative epoxidase LasC); GCA_000715605_05837 (Hypothetical protein); GCA_000715605_05838 (Hypothetical protein); GCA_000715605_06345 (Hypothetical protein); GCA_000715605_06346 (Hypothetical protein); GCA_000715605_06347 (Hypothetical protein); GCA_000715605_06348 (Putative thiazole biosynthetic enzyme); yusO_2 (Putative HTH-type transcriptional regulator YusO); GCA_000715605_10332 (Hypothetical protein)
Mixed, incl. Protein heterodimerization activity, and Methyltransferase domain: GCA_000715605_00257 (Putative epoxidase LasC); GCA_000715605_00258 (Hypothetical protein); GCA_000715605_05162 (Putative HTH-type transcriptional regulator); GCA_000715605_05163 (Hypothetical protein); GCA_000715605_05471 (Hypothetical protein); GCA_000715605_05836 (Putative epoxidase LasC); GCA_000715605_05837 (Hypothetical protein); GCA_000715605_05838 (Hypothetical protein); yusO_2 (Putative HTH-type transcriptional regulator YusO); GCA_000715605_10332 (Hypothetical protein)
Mixed, incl. Protein heterodimerization activity, and Methyltransferase domain: GCA_000715605_05162 (Putative HTH-type transcriptional regulator); GCA_000715605_05163 (Hypothetical protein); GCA_000715605_05471 (Hypothetical protein); yusO_2 (Putative HTH-type transcriptional regulator YusO); GCA_000715605_10332 (Hypothetical protein)
Mixed, incl. Regulation of nuclease activity, and Carotenoid metabolic process: GCA_000715605_02061 (Hypothetical protein); attM (N-acyl homoserine lactonase AttM); GCA_000715605_03054 (Hypothetical protein); GCA_000715605_03055 (Hypothetical protein); GCA_000715605_04354 (Hypothetical protein); GCA_000715605_04355 (Hypothetical protein); ymdB (O-acetyl-ADP-ribose deacetylase)
Mixed, incl. Nitrogen metabolism, and Prosthetic group metabolic process: mog (Molybdopterin adenylyltransferase); moaC2 (Cyclic pyranopterin monophosphate synthase 2); moaE2 (Molybdopterin molybdenumtransferase 2); narK (Nitrate/nitrite transporter NarK); cysO_1 (Sulfur carrier protein CysO); aniA_1 (Copper-containing nitrite reductase); norB_1 (Nitric oxide reductase subunit B); GCA_000715605_01474 (Hypothetical protein); moeA (Molybdopterin molybdenumtransferase); GCA_000715605_01615 (Hypothetical protein); sseB (Putative thiosulfate sulfurtransferase SseB); fdhD (Sulfurtransferase FdhD); GCA_000715605_03112 (Putative oxidoreductase); moaA2 (GTP 3',8-cyclase 2); GCA_000715605_03565 (Hypothetical protein); GCA_000715605_03627 (Hypothetical protein); cysM (O-phosphoserine sulfhydrylase); cysO_2 (Sulfur carrier protein CysO); GCA_000715605_04793 (Hypothetical protein); narB (Nitrate reductase); moaE1 (Molybdopterin synthase catalytic subunit 1); nasC (Assimilatory nitrate reductase catalytic subunit); nasB (Assimilatory nitrate reductase electron transfer subunit); nasD (Nitrite reductase [NAD(P)H]); nirD (Nitrite reductase (NADH) small subunit); GCA_000715605_05403 (Hypothetical protein); yedY_1 (Sulfoxide reductase catalytic subunit YedY); GCA_000715605_05661 (Hypothetical protein); cysNC (Bifunctional enzyme CysN/CysC); cysD (Sulfate adenylyltransferase subunit 2); cysC (Putative adenylyl-sulfate kinase); cysH (Putative phosphoadenosine phosphosulfate reductase); GCA_000715605_05666 (Hypothetical protein); sir (Sulfite reductase [ferredoxin]); GCA_000715605_05668 (Hypothetical protein); GCA_000715605_05669 (Hypothetical protein); yedY_2 (Sulfoxide reductase catalytic subunit YedY); GCA_000715605_06504 (Hypothetical protein); aniA_2 (Copper-containing nitrite reductase); narG_1 (Nitrate reductase alpha subunit); narH (Respiratory nitrate reductase 1 beta chain); narX_3 (Nitrate reductase-like protein NarX); GCA_000715605_07288 (Putative formate dehydrogenase); narK2 (Putative nitrate/nitrite transporter NarK2); narG_2 (Nitrate reductase alpha subunit); narY (Respiratory nitrate reductase 2 beta chain); narX_4 (Nitrate reductase-like protein NarX); GCA_000715605_07783 (Hypothetical protein); selA (L-seryl-tRNA(Sec) selenium transferase); GCA_000715605_08235 (Hypothetical protein); fdnH (Formate dehydrogenase, nitrate-inducible, iron-sulfur subunit); GCA_000715605_09583 (Hypothetical protein); fdhA_2 (Formate dehydrogenase subunit alpha); fdoG (Formate dehydrogenase-O major subunit); selD (Selenide, water dikinase); GCA_000715605_09940 (Hypothetical protein)
Mixed, incl. Nitrogen metabolism, and Prosthetic group metabolic process: mog (Molybdopterin adenylyltransferase); moaC2 (Cyclic pyranopterin monophosphate synthase 2); moaE2 (Molybdopterin molybdenumtransferase 2); narK (Nitrate/nitrite transporter NarK); cysO_1 (Sulfur carrier protein CysO); aniA_1 (Copper-containing nitrite reductase); norB_1 (Nitric oxide reductase subunit B); GCA_000715605_01474 (Hypothetical protein); moeA (Molybdopterin molybdenumtransferase); GCA_000715605_01615 (Hypothetical protein); fdhD (Sulfurtransferase FdhD); GCA_000715605_03112 (Putative oxidoreductase); moaA2 (GTP 3',8-cyclase 2); GCA_000715605_03627 (Hypothetical protein); cysM (O-phosphoserine sulfhydrylase); cysO_2 (Sulfur carrier protein CysO); GCA_000715605_04793 (Hypothetical protein); narB (Nitrate reductase); moaE1 (Molybdopterin synthase catalytic subunit 1); nasC (Assimilatory nitrate reductase catalytic subunit); nasB (Assimilatory nitrate reductase electron transfer subunit); nasD (Nitrite reductase [NAD(P)H]); nirD (Nitrite reductase (NADH) small subunit); GCA_000715605_05403 (Hypothetical protein); GCA_000715605_06504 (Hypothetical protein); aniA_2 (Copper-containing nitrite reductase); narG_1 (Nitrate reductase alpha subunit); narH (Respiratory nitrate reductase 1 beta chain); narX_3 (Nitrate reductase-like protein NarX); GCA_000715605_07288 (Putative formate dehydrogenase); narK2 (Putative nitrate/nitrite transporter NarK2); narG_2 (Nitrate reductase alpha subunit); narY (Respiratory nitrate reductase 2 beta chain); narX_4 (Nitrate reductase-like protein NarX); GCA_000715605_07783 (Hypothetical protein); selA (L-seryl-tRNA(Sec) selenium transferase); GCA_000715605_08235 (Hypothetical protein); fdnH (Formate dehydrogenase, nitrate-inducible, iron-sulfur subunit); GCA_000715605_09583 (Hypothetical protein); fdhA_2 (Formate dehydrogenase subunit alpha); fdoG (Formate dehydrogenase-O major subunit); selD (Selenide, water dikinase); GCA_000715605_09940 (Hypothetical protein)
